Organism: Corynebacterium pseudogenitalium ATCC 33035. Proteins placed by automatic annotation (unreviewed entries).

Other members. Genes: pafA (HMPREF0305_10198, E2S0Z6), pup (HMPREF0305_10199, E2S0Z7)

Pathway: proteasomal Pup-dependent pathway (protein degradation) in Corynebacterium pseudogenitalium ATCC 33035.
